Organism: Ruminiclostridium cellobioparum subsp. termitidis CT1112. Proteins placed by automatic annotation (unreviewed entries).

Sub-pathway: L-histidine from 5-phospho-alpha-D-ribose 1-diphosphate
Step 1 of 9: ATP phosphoribosyltransferase (EC 2.4.2.17). Genes: hisG (CTER_3194, S0FH76)
  1-(5-phospho-beta-D-ribosyl)-ATP + diphosphate = 5-phospho-alpha-D-ribose 1-diphosphate + ATP [RHEA:18473]
Step 3 of 9: phosphoribosyl-AMP cyclohydrolase (EC 3.5.4.19); phosphoribosyl-ATP diphosphatase (EC 3.6.1.31). Genes: hisI (CTER_3186, S0FRD3)
  1-(5-phospho-beta-D-ribosyl)-5'-AMP + H2O = 1-(5-phospho-beta-D-ribosyl)-5-[(5-phospho-beta-D-ribosylamino)methylideneamino]imidazole-4-carboxamide [RHEA:20049]
  1-(5-phospho-beta-D-ribosyl)-ATP + H2O = 1-(5-phospho-beta-D-ribosyl)-5'-AMP + diphosphate + H(+) [RHEA:22828]
Step 4 of 9: 1-(5-phosphoribosyl)-5-[(5-phosphoribosylamino)methylideneamino]imidazole-4-carboxamide isomerase (EC 5.3.1.16). Genes: hisA (CTER_3188, S0FH81)
  1-(5-phospho-beta-D-ribosyl)-5-[(5-phospho-beta-D-ribosylamino)methylideneamino]imidazole-4-carboxamide = 5-[(5-phospho-1-deoxy-D-ribulos-1-ylimino)methylamino]-1-(5-phospho-beta-D-ribosyl)imidazole-4-carboxamide [RHEA:15469]
Step 5 of 9: imidazole glycerol-phosphate synthase (EC 4.3.2.10). Genes: hisF (CTER_3187, S0FL07)
  5-[(5-phospho-1-deoxy-D-ribulos-1-ylimino)methylamino]-1-(5-phospho-beta-D-ribosyl)imidazole-4-carboxamide + L-glutamine = D-erythro-1-(imidazol-4-yl)glycerol 3-phosphate + 5-amino-1-(5-phospho-beta-D-ribosyl)imidazole-4-carboxamide + L-glutamate + H(+) [RHEA:24793]
Step 5 of 9: imidazole glycerol-phosphate synthase (EC 4.3.2.10); glutaminase (EC 3.5.1.2). Genes: hisH (CTER_3189, S0FH70)
  5-[(5-phospho-1-deoxy-D-ribulos-1-ylimino)methylamino]-1-(5-phospho-beta-D-ribosyl)imidazole-4-carboxamide + L-glutamine = D-erythro-1-(imidazol-4-yl)glycerol 3-phosphate + 5-amino-1-(5-phospho-beta-D-ribosyl)imidazole-4-carboxamide + L-glutamate + H(+) [RHEA:24793]
  L-glutamine + H2O = L-glutamate + NH4(+) [RHEA:15889]
Step 6 of 9: imidazoleglycerol-phosphate dehydratase (EC 4.2.1.19). Genes: hisB (CTER_3191, S0FPD2)
  D-erythro-1-(imidazol-4-yl)glycerol 3-phosphate = 3-(imidazol-4-yl)-2-oxopropyl phosphate + H2O [RHEA:11040]
Step 7 of 9: histidinol-phosphate transaminase (EC 2.6.1.9). Genes: hisC (CTER_3192, S0FHP6)
  L-histidinol phosphate + 2-oxoglutarate = 3-(imidazol-4-yl)-2-oxopropyl phosphate + L-glutamate [RHEA:23744]
Step 8 of 9: histidinol-phosphatase (EC 3.1.3.15). Genes: CTER_3074 (S0FL92), CTER_2167 (S0FTX2)
  L-histidinol phosphate + H2O = L-histidinol + phosphate [RHEA:14465]
Step 9 of 9: histidinol dehydrogenase (EC 1.1.1.23). Genes: hisD (CTER_3193, S0FHN5)
  L-histidinol + 2 NAD(+) + H2O = L-histidine + 2 NADH + 3 H(+) [RHEA:20641]

Not placed at a step:
Other members. Genes: hisZ (CTER_3195, S0FRA5)

Pathway: L-histidine biosynthesis (amino-acid biosynthesis) in Ruminiclostridium cellobioparum subsp. termitidis CT1112.
